One subsystem of EMBL GEMs Bacillus ginsengihumi J57, a genome-scale metabolic model of Bacillus ginsengihumi J57: 3 reactions and 5 genes.
The model file names no subsystems; reactions are grouped by the subsystem or pathway that their identifiers have in BiGG, VMH, KEGG or MetaCyc, so a group may be only a fragment of its pathway.

- D-Fructose 1-phosphate <-> Dihydroxyacetone phosphate + D-Glyceraldehyde in the cytosol. D Fructose 1 phosphate D glyceraldehyde 3 phosphate lyase (EC 4.1.2.13), encoded by G4D61_RS00320 or WP_081749964.1.
- H+ [extracellular space] + L-Rhamnose [extracellular space] -> H+ [cytosol] + L-Rhamnose [cytosol]. L-rhamnose transport via proton symport, encoded by WP_025727541.1.
- Nicotinamide adenine dinucleotide + D-Sorbitol -> D-Fructose + H+ + Nicotinamide adenine dinucleotide - reduced in the cytosol. D sorbitol dehydrogenase  D fructose producing (EC 1.1.1.15), encoded by G4D61_RS05825 or G4D61_RS05830.

Subsystem: Fructose and mannose metabolism